Citric acid cycle in Paenibacillus ihumii DSM 100664
Subsystem of AGORA2 Paenibacillus ihumii DSM 100664, a genome-scale metabolic model of Paenibacillus ihumii DSM 100664, version 2.01. It holds 16 reactions and 13 genes.
Reactions are grouped by the subsystem they have in other AGORA2 strains.

1. aconitase (half-reaction A, Citrate hydro-lyase) (ACONTa), EC 4.2.1.3
   Citrate <-> cis-Aconitate + H2O  (cytoplasm)
   Genes: BN2762_RS08015

2. aconitase (half-reaction B, Isocitrate hydro-lyase) (ACONTb), EC 4.2.1.3
   cis-Aconitate + H2O <-> Isocitrate  (cytoplasm)
   Genes: BN2762_RS08015

3. Oxaloacetate synthase, reversible (OAASr), EC 2.3.3.1, 2.3.3.3, 4.1.3.7
   Citrate + CoA + H+ <-> Acetyl-CoA + H2O + Oxaloacetate  (cytoplasm)
   Genes: BN2762_RS20970

4. Malate Dehydrogenase (MDH), EC 1.1.1.299, 1.1.1.37
   L-malate + NAD+ <-> H+ + NADH + Oxaloacetate  (cytoplasm)
   Genes: BN2762_RS20960

5. succinate dehyrdogenase (SUCD4), EC 1.3.99.1
   FADH2 + Ubiquinone-8 <-> FAD + Ubiquinol-8  (cytoplasm)
   Genes: BN2762_RS04555

6. fumarate reductase (FRD2), EC 1.3.99.1
   Fumarate + Menaquinol 8 -> Menaquinone 8 + Succinate  (cytoplasm)
   Genes: BN2762_RS04555

7. Malate dehydrogenase (menaquinone 8 as acceptor) (MDH3), EC 1.1.5.4
   L-malate + Menaquinone 8 -> Menaquinol 8 + Oxaloacetate  (cytoplasm)
   Genes: BN2762_RS07280

8. succinate dehydrogenase (SUCD1), EC 1.3.5.2
   FAD + Succinate <-> FADH2 + Fumarate  (cytoplasm)
   Genes: BN2762_RS04555

9. fumarate reductase (FRD3), EC 1.3.99.1
   2-Demethylmenaquinol 8 + Fumarate -> 2-Demethylmenaquinone 8 + Succinate  (cytoplasm)
   Genes: BN2762_RS04555

10. succinate dehydrogenase (irreversible) (SUCDi), EC 1.3.5.2
   Ubiquinone-8 + Succinate -> Fumarate + Ubiquinol-8  (cytoplasm)
   Genes: BN2762_RS04555 or BN2762_RS04545 or BN2762_RS04550

11. fumarate reductase (FRD7), EC 1.3.99.1
   Fumarate + Ubiquinol-8 -> Ubiquinone-8 + Succinate  (cytoplasm)

12. succinyl-CoA synthetase (ADP-forming) (SUCOAS), EC 6.2.1.5
   ATP + CoA + Succinate <-> ADP + phosphate + Succinyl-CoA  (cytoplasm)
   Genes: BN2762_RS19090 and (BN2762_RS22165 or BN2762_RS19095)

13. 2-oxoglutarate synthase (rev) (OOR2r), EC 1.2.7.3
   CO2 + Reduced ferredoxin + Succinyl-CoA <-> 2-Oxoglutarate + CoA + Oxidized ferredoxin + H+  (cytoplasm)
   Genes: BN2762_RS18635 or BN2762_RS18630 or BN2762_RS18635

14. Fumarase (FUM), EC 4.2.1.2
   Fumarate + H2O <-> L-malate  (cytoplasm)
   Genes: BN2762_RS20930

15. (S)-Malate:FAD oxidoreductase, irreversible (MALFADOi)
   FAD + L-malate -> FADH2 + Oxaloacetate  (cytoplasm)
   Genes: BN2762_RS07280

16. Malate dehydrogenase (ubiquinone 8 as acceptor) (MDH2), EC 1.1.5.4
   L-malate + Ubiquinone-8 -> Oxaloacetate + Ubiquinol-8  (cytoplasm)
   Genes: BN2762_RS07280

Genes: BN2762_RS08015, BN2762_RS04555, BN2762_RS20930, BN2762_RS07280, BN2762_RS20960, BN2762_RS20970, BN2762_RS18635, BN2762_RS18630, BN2762_RS04545, BN2762_RS04550, BN2762_RS19090, BN2762_RS22165, BN2762_RS19095